Organism: Brassica napus
Source: MapMan bin assignment (PLAZA 5.0)

Genes assigned to this bin (4):
A03p29090, C03p35150, C09p36110, A09p28550

MapMan bin: Chromatin organisation > histone chaperone activities > FACT histone chaperone complex > component SPT16
Identifier: 12.2.2.1
Parent bin: Chromatin organisation > histone chaperone activities > FACT histone chaperone complex
